Carbohydrate-active enzymes of one genome, by CAZy family (locus or protein name [GenBank protein]).
Glycoside Hydrolases (GH) in 27 proteins; GlycosylTransferases (GT) in 27 proteins; Carbohydrate Esterases (CE) in 3 proteins; Carbohydrate-Binding Modules (CBM) in 8 proteins

GH2 (1): Spea_0580 [ABV85908.1]
GH3 (2): Spea_1439 [ABV86764.1]; Spea_1539 [ABV86864.1]
GH16 (1): Spea_2751 [ABV88071.1]
GH18+CBM5+CBM73 (1): Spea_3655 [ABV88966.1]
GH20 (1): Spea_1100 [ABV86427.1]
GH23 (5): Spea_1316 [ABV86643.1]; Spea_2415 [ABV87735.1]; Spea_2724 [ABV88044.1]; Spea_4054 [ABV89364.1]; Spea_4178 [ABV89488.1]
GH23+CBM50+CBM50+CBM50 (1): Spea_2407 [ABV87727.1]
GH63 (1): Spea_4151 [ABV89461.1]
GH73 (2): Spea_1348 [ABV86675.1]; Spea_3268 [ABV88583.1]
GH97 (1): Spea_1628 [ABV86953.1]
GH103 (3): Spea_1904 [ABV87226.1]; Spea_2442 [ABV87762.1]; Spea_3151 [ABV88467.1]
GH109 (1): Spea_1465 [ABV86790.1]
GHnc (6): Spea_0978 [ABV86305.1]; Spea_1210 [ABV86537.1]; Spea_2226 [ABV87546.1]; Spea_3159 [ABV88475.1]; Spea_3152 [ABV88468.1]; Spea_1922 [ABV87244.1]
GT1 (1): Spea_3787 [ABV89098.1]
GT2 (6): Spea_0298 [ABV85626.1]; Spea_1411 [ABV86737.1]; Spea_1412 [ABV86738.1]; Spea_1425 [ABV86750.1]; Spea_3629 [ABV88940.1]; Spea_3893 [ABV89203.1]
GT4 (5): Spea_0113 [ABV85442.1]; Spea_0115 [ABV85444.1]; Spea_1238 [ABV86565.1]; Spea_1409 [ABV86735.1]; Spea_3442 [ABV88755.1]
GT9 (1): Spea_0111 [ABV85440.1]
GT19 (1): Spea_2872 [ABV88190.1]
GT25 (1): Spea_0116 [ABV85445.1]
GT26 (1): Spea_1424 [ABV86749.1]
GT28 (1): Spea_3811 [ABV89121.1]
GT30 (1): Spea_0109 [ABV85438.1]
GT51 (2): Spea_0232 [ABV85560.1]; Spea_0705 [ABV86032.1]
GT83 (1): Spea_3628 [ABV88939.1]
GT104 (1): Spea_2050 [ABV87370.1]
GT119 (3): Spea_3150 [ABV88466.1]; Spea_3812 [ABV89122.1]; Spea_2764 [ABV88084.1]
GT129 (1): Spea_1410 [ABV86736.1]
GTnc (1): Spea_0293 [ABV85621.1]
CE9 (2): Spea_1102 [ABV86429.1]; Spea_1523 [ABV86848.1]
CE11 (1): Spea_3806 [ABV89116.1]
CBM50 (3): Spea_0032 [ABV85361.1]; Spea_1192 [ABV86519.1]; Spea_3543 [ABV88856.1]
CBMnc+CBM40+CBMnc+GH33 (1): Spea_1515 [ABV86840.1]

The entry described above is Shewanella pealeana ATCC 700345.